L-serine biosynthesis in Roseibium album

Class: Amino-acid biosynthesis. Proteins placed by automatic annotation (unreviewed entries).

Sub-pathway: L-serine from 3-phospho-D-glycerate
Step 1 of 3: phosphoglycerate dehydrogenase (EC 1.1.1.95). Genes: serA_1 (LA5096_02919, A0A0M6Z5W8)
  (2R)-3-phosphoglycerate + NAD(+) = 3-phosphooxypyruvate + NADH + H(+) [RHEA:12641]
Step 1 of 3: phosphoglycerate dehydrogenase (EC 1.1.1.95); 2-oxoglutarate reductase (EC 1.1.1.399). Genes: serA_2 (LA5096_04756, A0A0M6ZBV4)
  (2R)-3-phosphoglycerate + NAD(+) = 3-phosphooxypyruvate + NADH + H(+) [RHEA:12641]
  (R)-2-hydroxyglutarate + NAD(+) = 2-oxoglutarate + NADH + H(+) [RHEA:49612]
Step 2 of 3: phosphoserine transaminase (EC 2.6.1.52). Genes: serC (LA5096_02920, A0A0M6Z539)
  O-phospho-L-serine + 2-oxoglutarate = 3-phosphooxypyruvate + L-glutamate [RHEA:14329]
Step 3 of 3: phosphoserine phosphatase (EC 3.1.3.3). Genes: serB (LA5096_04806, A0A0M6ZC03)
  O-phospho-D-serine + H2O = D-serine + phosphate [RHEA:24873]
  O-phospho-L-serine + H2O = L-serine + phosphate [RHEA:21208]
